Pathway: Tryptophan metabolism - Solicola gregarius
KEGG pathway sgrg00380
Organism: Solicola gregarius (Prokaryotes > Bacteria > Actinomycetota > Solicola)
Genes are placed on KEGG's reference pathway by orthology. The organism may not use every step.
Class: Metabolism > Amino acid metabolism

Reactions
* L-Tryptophan => L-Formylkynurenine. L-Tryptophan + Oxygen <=> L-Formylkynurenine (R00678, EC 1.13.11.11). Catalysed by tryptophan 2,3-dioxygenase: L0C25_13910, L0C25_18475.
* 3-Hydroxy-L-kynurenine => 3-Hydroxyanthranilate. 3-Hydroxy-L-kynurenine + H2O <=> 3-Hydroxyanthranilate + L-Alanine (R02668, EC 3.7.1.3). Catalysed by kynureninase: L0C25_18480.
* 2-Amino-3-carboxymuconate semialdehyde => 2-Aminomuconate semialdehyde. 2-Amino-3-carboxymuconate semialdehyde <=> 2-Aminomuconate semialdehyde + CO2 (R04323, EC 4.1.1.45). Catalysed by aminocarboxymuconate-semialdehyde decarboxylase: L0C25_00105, L0C25_23805.
* 3-Hydroxyanthranilate => Cinnavalininate. 2 3-Hydroxyanthranilate + 4 Oxygen <=> Cinnavalininate + 2 Superoxide + 2 Hydrogen peroxide + 2 H+ (R02670, EC 1.11.1.21, 1.11.1.6). Catalysed by catalase: L0C25_04945; catalase-peroxidase: katG (L0C25_16295).
* Indole-3-acetaldehyde => Indole-3-acetate. Indole-3-acetaldehyde + NAD+ + H2O <=> Indole-3-acetate + NADH + H+ (R02678, EC 1.2.1.3). Catalysed by aldehyde dehydrogenase (NAD+): L0C25_09380, L0C25_15665.
* (Indol-3-yl)acetamide => Indole-3-acetate. (Indol-3-yl)acetamide + H2O <=> Indole-3-acetate + Ammonia (R03096, EC 3.5.1.4). Catalysed by amidase: L0C25_03370, L0C25_17225, L0C25_19930.
* L-Formylkynurenine => Formylanthranilate. L-Formylkynurenine + H2O <=> Formylanthranilate + L-Alanine (R03936, EC 3.7.1.3). Catalysed by kynureninase: L0C25_18480.
* L-Kynurenine => Anthranilate. L-Kynurenine + H2O <=> Anthranilate + L-Alanine (R00987, EC 3.7.1.3). Catalysed by kynureninase: L0C25_18480.
* 3-Hydroxykynurenamine => 4,8-Dihydroxyquinoline. 3-Hydroxykynurenamine + Oxygen <=> 4,8-Dihydroxyquinoline + Ammonia + Hydrogen peroxide (R04907, EC 1.4.3.4). Catalysed by monoamine oxidase: L0C25_08145, L0C25_09255.
* 2-Oxoadipate => Glutaryl-CoA. 2-Oxoadipate + CoA + NAD+ <=> Glutaryl-CoA + CO2 + NADH + H+ (R01933, EC 1.2.1.-). Catalysed by dihydrolipoyl dehydrogenase: lpdA (L0C25_12815), lpdA (L0C25_23510).
* Glutaryl-CoA => Crotonoyl-CoA. Glutaryl-CoA + Electron-transferring flavoprotein <=> Crotonoyl-CoA + Reduced electron-transferring flavoprotein + CO2 (R02488, EC 1.3.8.6). Catalysed by glutaryl-CoA dehydrogenase: L0C25_11040.
* Crotonoyl-CoA => (S)-3-Hydroxybutanoyl-CoA. (S)-3-Hydroxybutanoyl-CoA <=> Crotonoyl-CoA + H2O (R03026, EC 4.2.1.17). Catalysed by enoyl-CoA hydratase: L0C25_02790; 3-hydroxyacyl-CoA dehydrogenase / enoyl-CoA hydratase / 3-hydroxybutyryl-CoA epimerase: L0C25_08940.
* (S)-3-Hydroxybutanoyl-CoA => Acetoacetyl-CoA. (S)-3-Hydroxybutanoyl-CoA + NAD+ <=> Acetoacetyl-CoA + NADH + H+ (R01975, EC 1.1.1.35). Catalysed by 3-hydroxyacyl-CoA dehydrogenase / enoyl-CoA hydratase / 3-hydroxybutyryl-CoA epimerase: L0C25_08940.
* Acetoacetyl-CoA => Acetyl-CoA. 2 Acetyl-CoA <=> CoA + Acetoacetyl-CoA (R00238, EC 2.3.1.9). Catalysed by acetyl-CoA C-acetyltransferase: L0C25_02310, L0C25_08945, L0C25_17165, L0C25_20455.
* 5-Hydroxykynurenamine => 4,6-Dihydroxyquinoline. 5-Hydroxykynurenamine + H2O + Oxygen <=> 4,6-Dihydroxyquinoline + Ammonia + Hydrogen peroxide + H2O (R04908, EC 1.4.3.4). Catalysed by monoamine oxidase: L0C25_08145, L0C25_09255.
* Serotonin => 5-Hydroxyindoleacetaldehyde. Serotonin + H2O + Oxygen <=> 5-Hydroxyindoleacetaldehyde + Ammonia + Hydrogen peroxide (R02908, EC 1.4.3.4). Catalysed by monoamine oxidase: L0C25_08145, L0C25_09255.
* 5-Hydroxyindoleacetaldehyde => 5-Hydroxyindoleacetate. 5-Hydroxyindoleacetaldehyde + NAD+ + H2O <=> 5-Hydroxyindoleacetate + H+ + NADH (R04903, EC 1.2.1.3). Catalysed by aldehyde dehydrogenase (NAD+): L0C25_09380, L0C25_15665.
* Tryptamine => Indole-3-acetaldehyde. Tryptamine + H2O + Oxygen <=> Indole-3-acetaldehyde + Ammonia + Hydrogen peroxide (R02173, EC 1.4.3.4). Catalysed by monoamine oxidase: L0C25_08145, L0C25_09255.
